Vitamins and Cofactor Biosynthesis in Desulfovibrio africanus str Walvis Bay
Subsystem of EMBL GEMs Desulfovibrio africanus str Walvis Bay, a genome-scale metabolic model of Desulfovibrio africanus str Walvis Bay. It holds 10 reactions and 9 genes.
The model file names no subsystems; reactions are grouped by the subsystem or pathway that their identifiers have in BiGG, VMH, KEGG or MetaCyc, so a group may be only a fragment of its pathway.

1. Futalosine synthase
   Chorismate + H+ + IMP + Phosphoenolpyruvate → CO2 + 2 Phosphate + Pyruvate + Futalosine  (cytosol)
   Genes: WP_014259818.1

2. Futalosine hydrolase, EC 3.2.2.26
   H2O + Futalosine → Hypoxanthine + De-hypoxanthine futalosine  (cytosol)
   Genes: WP_014259862.1

3. Dehypoxanthinylfutalosine cyclase
   2 S-Adenosyl-L-methionine + 2 Flavodoxin reduced + De-hypoxanthine futalosine → 2 5'-Deoxyadenosine + 2 Flavodoxin semi oxidized + 2 L-Methionine + Cyclic de-hypoxanthine futalosine  (cytosol)
   Genes: WP_014259819.1 or WP_085931063.1

4. 1,4-dihydroxy-6-naphthoate synthase
   Cyclic de-hypoxanthine futalosine → 1,4-Dihydroxy-2-naphthoate + D-Glyceraldehyde  (cytosol)
   Genes: WP_014259822.1

5. Hydroxymethylpyrimidine kinase (CTP)
   4-Amino-5-hydroxymethyl-2-methylpyrimidine + CTP → 4-Amino-2-methyl-5-phosphomethylpyrimidine + CDP + H+  (cytosol)
   Genes: WP_014260777.1

6. Hydroxymethylpyrimidine kinase (UTP)
   4-Amino-5-hydroxymethyl-2-methylpyrimidine + UTP → 4-Amino-2-methyl-5-phosphomethylpyrimidine + H+ + UDP  (cytosol)
   Genes: WP_014260777.1

7. Hydroxymethylpyrimidine kinase (GTP)
   4-Amino-5-hydroxymethyl-2-methylpyrimidine + GTP → 4-Amino-2-methyl-5-phosphomethylpyrimidine + GDP + H+  (cytosol)
   Genes: WP_014260777.1

8. Phosphopantothenate-cysteine ligase, EC 6.3.2.5
   D-4'-Phosphopantothenate + CTP + L-Cysteine → N-((R)-4-Phosphopantothenoyl)-L-cysteine + CDP + H+ + Phosphate  (cytosol)
   Genes: WP_014259236.1

9. Oxygen Independent coproporphyrinogen-III oxidase
   2 S-Adenosyl-L-methionine + Coproporphyrinogen III + 2 Nicotinamide adenine dinucleotide phosphate - reduced + 2 Ferredoxin (oxidized form 4:2) → 2 CO2 + 2 5'-Deoxyadenosine + 2 H+ + 2 L-Methionine + 2 Nicotinamide adenine dinucleotide phosphate + Protoporphyrinogen IX + 2 Ferredoxin (reduced form 4:2)  (cytosol)
   Genes: WP_014258664.1

10. 2C-methyl-D-erythritol 2,4 cyclodiphosphate dehydratase
   2-C-methyl-D-erythritol 2,4-cyclodiphosphate + H+ + Ferredoxin (reduced form 4:2) → 1-hydroxy-2-methyl-2-(E)-butenyl 4-diphosphate + H2O + Ferredoxin (oxidized form 4:2)  (cytosol)
   Genes: WP_014260922.1

Genes: WP_014258664.1, WP_014259822.1, WP_014259819.1, WP_085931063.1, WP_014259862.1, WP_014259818.1, WP_014260777.1, WP_014260922.1, WP_014259236.1